Organism: Paenibacillus dendrobii. Proteins placed by automatic annotation (unreviewed entries).

Sub-pathway: phenylpyruvate from prephenate
Step 1 of 1: prephenate dehydratase (EC 4.2.1.51). Genes: pheA (GRF59_24140, A0A7X3LKL3)
  prephenate + H(+) = 3-phenylpyruvate + CO2 + H2O [RHEA:21648]

Pathway: L-phenylalanine biosynthesis (amino-acid biosynthesis) in Paenibacillus dendrobii.
